Organism: Oropetium thomaeum
Source: MapMan bin assignment (PLAZA 5.0)

Genes assigned to this bin (10):
Ot_Chr3_gn33870, Ot_Chr4_gn35468, Ot_Chr7_gn38232, Ot_Chr4_g00622, Ot_Chr6_gn36874, Ot_Chr2_gn32945, Ot_Chr3_gn33979, Ot_Chr1_gn31668, Ot_Chr9_gn39439, Ot_Chr5_gn36015

MapMan bin: Protein modification > phosphorylation > TKL protein kinase superfamily > RLCK-VIII receptor-like protein kinase families > receptor-like protein kinase (RLCK-VIII)
Identifier: 18.4.1.38.1
Parent bin: Protein modification > phosphorylation > TKL protein kinase superfamily > RLCK-VIII receptor-like protein kinase families
